Organism: Digitaria exilis
Source: MapMan bin assignment (PLAZA 5.0)

Genes assigned to this bin (4):
Dexi3A01G0002330, Dexi3B01G0002400, Dexi8A01G0002430, Dexi8B01G0002230

MapMan bin: Photosynthesis > photophosphorylation > cytochrome b6/f complex > assembly > CCS cytochrome f/c6 maturation system (system II) > assembly factor (Ccs5/CcdA)
Identifier: 1.1.2.9.2.3
Parent bin: Photosynthesis > photophosphorylation > cytochrome b6/f complex > assembly > CCS cytochrome f/c6 maturation system (system II)
